Organism: Lactuca sativa
Source: MapMan bin assignment (PLAZA 5.0)

Genes assigned to this bin (1):
- Lsat_1_v5_gn_5_149520

MapMan bin: DNA damage response > homologous recombination repair (HR) > BRCC DNA-damage response complex > component BRCA2
Identifier: 14.3.2.1
Parent bin: DNA damage response > homologous recombination repair (HR) > BRCC DNA-damage response complex
